# Chloroalkane and chloroalkene degradation - Myroides odoratimimus
KEGG pathway mod00625
Organism: Myroides odoratimimus (Prokaryotes > Bacteria > Bacteroidota > Myroides)
The steps and any description are KEGG's general ones. This genome's genes are matched to them by orthology.
Class: Metabolism > Xenobiotics biodegradation and metabolism

## Reactions
Chloroacetaldehyde => Chloroacetic acid. Chloroacetaldehyde + NAD+ + H2O <=> Chloroacetic acid + NADH + H+ (R05286, EC 1.2.1.3). Catalysed by aldehyde dehydrogenase (NAD+): AS202_13070.
trans-3-Chloro-2-propene-1-ol => trans-3-Chloroallyl aldehyde. trans-3-Chloro-2-propene-1-ol + NAD+ <=> trans-3-Chloroallyl aldehyde + NADH + H+ (R05233, EC 1.1.1.1). Catalysed by alcohol dehydrogenase, propanol-preferring: AS202_17980.
trans-3-Chloroallyl aldehyde => trans-3-Chloroacrylic acid. trans-3-Chloroallyl aldehyde + H2O <=> trans-3-Chloroacrylic acid + 2 H+ (R05237, EC 1.2.1.3). Catalysed by aldehyde dehydrogenase (NAD+): AS202_13070.
cis-3-Chloro-2-propene-1-ol => cis-3-Chloroallyl aldehyde. cis-3-Chloro-2-propene-1-ol + NAD+ <=> cis-3-Chloroallyl aldehyde + NADH + H+ (R05234, EC 1.1.1.1). Catalysed by alcohol dehydrogenase, propanol-preferring: AS202_17980.
cis-3-Chloroallyl aldehyde => cis-3-Chloroacrylic acid. cis-3-Chloroallyl aldehyde + H2O <=> cis-3-Chloroacrylic acid + 2 H+ (R05238, EC 1.2.1.3). Catalysed by aldehyde dehydrogenase (NAD+): AS202_13070.
